Biosynthesis of unsaturated fatty acids - Shewanella halotolerans
KEGG pathway shao01040
Organism: Shewanella halotolerans (Prokaryotes > Bacteria > other Gammaproteobacteria > Shewanella)
The steps and any description are KEGG's general ones. This genome's genes are matched to them by orthology.
Only part of this genome's gene assignments is listed here.
Class: Metabolism > Lipid metabolism

[Reactions]
* Palmitoyl-CoA => Hexadecanoic acid. Palmitoyl-CoA + H2O <=> CoA + Hexadecanoic acid (R01274, EC 3.1.2.2, 3.1.2.20, 3.1.2.-). Catalysed by acyl-CoA thioesterase I: K0H81_07625; acyl-CoA thioesterase II: tesB (K0H81_06840).
* Stearoyl-CoA => Oleoyl-CoA. Stearoyl-CoA + 2 Ferrocytochrome b5 + Oxygen + 2 H+ <=> Oleoyl-CoA + 2 Ferricytochrome b5 + 2 H2O (R02222, EC 1.14.19.1). Catalysed by stearoyl-CoA desaturase (Delta-9 desaturase): K0H81_00675.
* Palmitoyl-CoA => Palmitoleoyl-CoA. Palmitoyl-CoA + 2 Ferrocytochrome b5 + Oxygen + 2 H+ <=> Palmitoleoyl-CoA + 2 Ferricytochrome b5 + 2 H2O (R12173, EC 1.14.19.1). Catalysed by stearoyl-CoA desaturase (Delta-9 desaturase): K0H81_00675.
